EMBL GEMs Brevundimonas viscosa CGMCC 1 10683: Glycolysis
Organism: Brevundimonas viscosa CGMCC 1 10683
3 reactions and 1 gene.
The model file names no subsystems; reactions are grouped by the subsystem or pathway that their identifiers have in BiGG, VMH, KEGG or MetaCyc, so a group may be only a fragment of its pathway.

- ATP + 2 H+ + 2-Dehydro-D-gluconate -> ADP + 6-Phospho-2-dehydro-D-gluconate in the cytosol. Dehydrogluconokinase (EC 2.7.1.13), no gene assigned.
- NADPH + 6-Phospho-2-dehydro-D-gluconate <-> 6-Phospho-D-gluconate + 2 H+ + NADP+ in the cytosol. Phosphogluconate 2 dehydrogenase (EC 1.1.1.43), encoded by WP_092306606.1.
- FAD [cytosol] + D-Gluconate [periplasm] <-> FADH2 [cytosol] + 2-Dehydro-D-gluconate [periplasm]. GADktpp (EC 1.1.99.3), no gene assigned.